Transport in Alistipes dispar
Subsystem of 2585119.3 (emmamglass/ProbioticsAndWomensHealth), a genome-scale metabolic model of Alistipes dispar. It holds 43 reactions.
The model file names no subsystems; reactions are grouped by the subsystem or pathway that their identifiers have in BiGG, VMH, KEGG or MetaCyc, so a group may be only a fragment of its pathway.

1. Fructose-6-phosphate transport via phosphate antiport (rxn05554_c)
   D-fructose-6-phosphate [extracellular] + 2 Phosphate [extracellular] <-> 2 Phosphate [cytosol] + D-fructose-6-phosphate [cytosol]

2. D-Fructose 6-phosphate transport via proton symport (rxn12537_c)
   H+ [extracellular] + D-fructose-6-phosphate [extracellular] <-> H+ [cytosol] + D-fructose-6-phosphate [cytosol]

3. Chloride/Proton Antiport (rxn08233_c)
   2 Cl- [extracellular] + H+ [extracellular] <-> H+ [cytosol] + 2 Cl- [cytosol]

4. calcium efflux  via ABC system (rxn05513_c), EC 3.6.3.-, 3.6.3.8, 7.2.2.h
   H2O [extracellular] + Ca2+ [extracellular] + ATP [cytosol] <-> ADP [cytosol] + Phosphate [cytosol] + Ca2+ [cytosol] + H+ [cytosol]

5. sulfate transport exchange via proton symport (rxn10604_c)
   Sulfite [extracellular] + H+ [extracellular] <-> H+ [cytosol] + Sulfite [cytosol]

6. Dicarboxylate/tricarboxylate carrier (oaa:akg) (rxn34517_c)
   2-Oxoglutarate [extracellular] + Oxaloacetate [extracellular] <-> 2-Oxoglutarate [cytosol] + Oxaloacetate [cytosol]

7. Cotransport of L-phenylalanine and H+ (rxn40745_c)
   2 L-Phenylalanine [extracellular] + 2 H+ [extracellular] <-> 2 L-Phenylalanine [cytosol] + 2 H+ [cytosol]

8. Oxaloacetate Decarboxylase (na pump) (rxn30509_c)
   2 Na+ [extracellular] + Oxaloacetate [extracellular] + H+ [extracellular] <-> CO2 [cytosol] + Pyruvate [cytosol] + 2 Na+ [cytosol]

9. Riboflavin permease (rxn05224_c)
   Riboflavin [extracellular] <-> Riboflavin [cytosol]

10. Pantothenate transport via diffusion (extracellular to periplasm) (rxn09166_c)
   PAN [extracellular] <-> PAN [cytosol]

11. deoxyadenosine transport via diffusion (extracellular to periplasm) (rxn08293_c)
   Deoxyadenosine [extracellular] <-> Deoxyadenosine [cytosol]

12. Mg2+-Importing Atpase (rxn08924_c), EC 3.6.3.2, 7.2.2.m
   Mg [extracellular] + H2O [extracellular] + ATP [cytosol] -> ADP [cytosol] + Phosphate [cytosol] + H+ [cytosol] + Mg [cytosol]

13. Cotransport of L-leucine and H+ (rxn46214_c)
   2 L-Leucine [extracellular] + 2 H+ [extracellular] <-> 2 H+ [cytosol] + 2 L-Leucine [cytosol]

14. Abc-Type Manganese Permease Complex (rxn05149_c), EC 3.6.3.35, 3.A.1.15.-, 7.2.2.c
   Mn2+ [extracellular] + H2O [extracellular] + ATP [cytosol] <-> Mn2+ [cytosol] + ADP [cytosol] + Phosphate [cytosol] + H+ [cytosol]

15. D-fructose transport via PEP:Pyr PTS (rxn05560_c)
   D-Fructose [extracellular] + Phosphoenolpyruvate [cytosol] -> Pyruvate [cytosol] + D-fructose-1-phosphate [cytosol]

16. Phosphate-Transporting Atpase (rxn05145_c), EC 3.6.3.27, 3.A.1.7.-, 7.3.2.1
   H2O [extracellular] + Phosphate [extracellular] + ATP [cytosol] -> ADP [cytosol] + 2 Phosphate [cytosol] + H+ [cytosol]

17. tryptophan uptake (rxn05222_c)
   L-Tryptophan [extracellular] <-> L-Tryptophan [cytosol]

18. deoxycytidine transport via diffusion (extracellular to periplasm) (rxn08317_c)
   Deoxycytidine [extracellular] <-> Deoxycytidine [cytosol]

19. Folate Transport (Plasma Membrane) (rxn29888_c)
   Folate [extracellular] <-> Folate [cytosol]

20. Sulfite Reductase (methylmenaquinone) (rxn13746_c)
   3 methymenaquinol 7 [extracellular] + Sulfite [extracellular] <-> 3 methylmenaquinone 7 [cytosol] + 3 H2O [cytosol] + H2S [cytosol]

21. Tetrathionate Reductase (rxn13752_c)
   Tetrathionate [extracellular] + methymenaquinol 7 [extracellular] <-> 2 H2S2O3 [cytosol] + methylmenaquinone 7 [cytosol]

22. Atp Phosphohydrolase (Polar-Amino-Acid-Importing) (rxn05169_c), EC 3.6.3.21
   L-Threonine [extracellular] + H2O [extracellular] + ATP [cytosol] -> ADP [cytosol] + Phosphate [cytosol] + H+ [cytosol] + L-Threonine [cytosol]

23. TRANS-RXN0-240.cp (rxn29122_c)
   BIOT [extracellular] <-> BIOT [cytosol]

24. Nonpolar-Amino-Acid-Transporting Atpase (rxn05165_c), EC 3.6.3.22
   L-Proline [extracellular] + H2O [extracellular] + ATP [cytosol] -> ADP [cytosol] + Phosphate [cytosol] + H+ [cytosol] + L-Proline [cytosol]

25. Fructose transport via PEP:Pyr PTS (f6p generating) (periplasm) (rxn08535_c)
   Phosphoenolpyruvate [cytosol] + D-Fructose [extracellular] -> Pyruvate [cytosol] + D-fructose-6-phosphate [cytosol]

26. TRANS-RXN-227.cm (rxn29082_c)
   Citrulline [extracellular] <-> Citrulline [cytosol]

27. Rxnbwi-115367.Ce (rxn05166_c)
   Co2+ [extracellular] + H2O [extracellular] + ATP [cytosol] <-> ADP [cytosol] + Phosphate [cytosol] + H+ [cytosol] + Co2+ [cytosol]

28. Cotransport of L-cysteine and H+ (rxn47074_c)
   2 L-Cysteine [extracellular] + 2 H+ [extracellular] <-> 2 H+ [cytosol] + 2 L-Cysteine [cytosol]

29. Pyridoxine active transporter (COG3601_c)
   H2O [cytosol] + ATP [cytosol] + Pyridoxol [extracellular] -> ADP [cytosol] + Phosphate [cytosol] + H+ [cytosol] + Pyridoxol [cytosol]

30. L-Valine Transport In Via Sodium Symport (rxn05242_c)
   L-Valine [extracellular] + Na+ [extracellular] <-> L-Valine [cytosol] + Na+ [cytosol]

31. Light_rxn_1 (rxn31584_c)
   2 NADPH [cytosol] + O2 [cytosol] + 14 H+ [cytosol] -> 2 H2O [extracellular] + 2 NADP [cytosol] + 12 H+ [extracellular]

32. L-tyrosine transport via diffusion (extracellular to periplasm) (rxn09339_c)
   L-Tyrosine [extracellular] <-> L-Tyrosine [cytosol]

33. Thiamine transport via diffusion (extracellular to periplasm) (rxn09300_c)
   Thiamin [extracellular] <-> Thiamin [cytosol]

34. Cotransport of L-methionine and H+ (rxn47471_c)
   2 L-Methionine [extracellular] + 2 H+ [extracellular] <-> 2 L-Methionine [cytosol] + 2 H+ [cytosol]

35. Cotransport of L-glycine and H+ (rxn42058_c)
   2 Glycine [extracellular] + 2 H+ [extracellular] <-> 2 Glycine [cytosol] + 2 H+ [cytosol]

36. Cotransport of L-histidine and H+ (rxn44825_c)
   2 H+ [extracellular] + 2 L-Histidine [extracellular] <-> 2 H+ [cytosol] + 2 L-Histidine [cytosol]

37. L-Lysine Transport Out Via Proton Antiport Reversible (rxn05305_c)
   L-Lysine [extracellular] + H+ [extracellular] <-> L-Lysine [cytosol] + H+ [cytosol]

38. Cotransport of L-serine and H+ (rxn42988_c)
   2 L-Serine [extracellular] + 2 H+ [extracellular] <-> 2 L-Serine [cytosol] + 2 H+ [cytosol]

39. Cotransport of L-alanine and H+ (rxn47859_c)
   2 L-Alanine [extracellular] + 2 H+ [extracellular] <-> 2 L-Alanine [cytosol] + 2 H+ [cytosol]

40. Trans-Rxnbwi-115637.Ce.Maizeexp.Asn_Asn (rxn05508_c)
   H+ [extracellular] + L-Asparagine [extracellular] <-> H+ [cytosol] + L-Asparagine [cytosol]

41. Trans-Rxnbwi-115637.Ce.Maizeexp.Ile_Ile (rxn05244_c)
   H+ [extracellular] + L-Isoleucine [extracellular] <-> H+ [cytosol] + L-Isoleucine [cytosol]

42. aspartate-glutamate peroxisomal shuttle (rxn09865_c)
   L-Glutamate [extracellular] + L-Aspartate [extracellular] <-> L-Glutamate [cytosol] + L-Aspartate [cytosol]

43. sodium independent glutamine/arginine exchange (rxn27379_c)
   L-Arginine [extracellular] + L-Glutamine [extracellular] <-> L-Arginine [cytosol] + L-Glutamine [cytosol]